A KEGG organism pathway
Organism: Aminipila butyrica (Prokaryotes > Bacteria > Clostridia > Aminipila)
The steps and any description are KEGG's general ones. This genome's genes are matched to them by orthology.

## Reactions
- Chloroacetaldehyde => Chloroacetic acid. Chloroacetaldehyde + NAD+ + H2O <=> Chloroacetic acid + NADH + H+ (R05286, EC 1.2.1.3). Catalysed by aldehyde dehydrogenase (NAD+): Ami103574_10630.
- trans-3-Chloroallyl aldehyde => trans-3-Chloroacrylic acid. trans-3-Chloroallyl aldehyde + H2O <=> trans-3-Chloroacrylic acid + 2 H+ (R05237, EC 1.2.1.3). Catalysed by aldehyde dehydrogenase (NAD+): Ami103574_10630.
- cis-3-Chloroallyl aldehyde => cis-3-Chloroacrylic acid. cis-3-Chloroallyl aldehyde + H2O <=> cis-3-Chloroacrylic acid + 2 H+ (R05238, EC 1.2.1.3). Catalysed by aldehyde dehydrogenase (NAD+): Ami103574_10630.
- Acetylene => Ethylene. Acetylene + Reduced ferredoxin + 2 H+ + ATP + H2O <=> Ethylene + Oxidized ferredoxin + ADP + Orthophosphate (R05496, EC 1.18.6.1). Catalysed by nitrogenase molybdenum-iron protein alpha chain: Ami103574_01005; nitrogenase iron protein NifH: Ami103574_06520; nitrogenase molybdenum-iron protein beta chain: Ami103574_01010.

Name of this pathway: Chloroalkane and chloroalkene degradation - Aminipila butyrica
KEGG pathway abut00625
Class: Metabolism > Xenobiotics biodegradation and metabolism
